Organism: Sulfurirhabdus autotrophica. Proteins placed by automatic annotation (unreviewed entries).

Sub-pathway: 2-oxobutanoate from L-threonine
Step 1 of 1: threonine ammonia-lyase (EC 4.3.1.19). Genes: ilvA (EDC63_11299, A0A4R3Y244)
  L-threonine = 2-oxobutanoate + NH4(+) [RHEA:22108]

Sub-pathway: L-isoleucine from 2-oxobutanoate
Step 1 of 4: acetolactate synthase (EC 2.2.1.6). Genes: EDC63_103189 (A0A4R3YAT4), EDC63_103188 (A0A4R3YAZ2)
  2 pyruvate + H(+) = (2S)-2-acetolactate + CO2 [RHEA:25249]
Step 2 of 4: ketol-acid reductoisomerase (NADP(+)) (EC 1.1.1.86); ketol-acid reductoisomerase [NAD(P)(+)] (EC 1.1.1.383). Genes: ilvC (EDC63_103187, A0A4R3Y9R5)
  (2R)-2,3-dihydroxy-3-methylbutanoate + NADP(+) = (2S)-2-acetolactate + NADPH + H(+) [RHEA:22068]
  (2R,3R)-2,3-dihydroxy-3-methylpentanoate + NADP(+) = (S)-2-ethyl-2-hydroxy-3-oxobutanoate + NADPH + H(+) [RHEA:13493]
Step 3 of 4: dihydroxy-acid dehydratase (EC 4.2.1.9). Genes: ilvD (EDC63_12815, A0A4V2W0U9)
  (2R)-2,3-dihydroxy-3-methylbutanoate = 3-methyl-2-oxobutanoate + H2O [RHEA:24809]
  (2R,3R)-2,3-dihydroxy-3-methylpentanoate = (S)-3-methyl-2-oxopentanoate + H2O [RHEA:27694]
Step 4 of 4: branched-chain-amino-acid transaminase (EC 2.6.1.42). Genes: ilvE (EDC63_10967, A0A4R3Y144)
  L-leucine + 2-oxoglutarate = 4-methyl-2-oxopentanoate + L-glutamate [RHEA:18321]
  L-valine + 2-oxoglutarate = 3-methyl-2-oxobutanoate + L-glutamate [RHEA:24813]
  L-isoleucine + 2-oxoglutarate = (S)-3-methyl-2-oxopentanoate + L-glutamate [RHEA:24801]

Pathway: L-isoleucine biosynthesis (amino-acid biosynthesis) in Sulfurirhabdus autotrophica.
